AGORA2 Eubacterium siraeum 70 3: Propanoate metabolism
Organism: Eubacterium siraeum 70 3
3 reactions and 3 genes.

1. 2-Oxobutanoate formate lyase, EC 2.3.1.54
   2-Oxobutanoate + CoA -> Formate + Propanoyl-CoA  (cytosol)
   Genes: 657319.3.peg.2553

2. Propionate kinase, EC 2.7.2.1
   ADP + Propanoyl phosphate <-> ATP + Propionate  (cytosol)
   Genes: 657319.3.peg.114

3. Acetate Coenzyme A Ligase (ADP-Forming), EC 6.2.1.13
   ATP + CoA + Propionate -> ADP + phosphate + Propanoyl-CoA  (cytosol)
   Genes: 657319.3.peg.1940

Genes: 657319.3.peg.1940, 657319.3.peg.2553, 657319.3.peg.114